Pyridoxine 5'-phosphate biosynthesis in Rheinheimera mesophila

Class: Cofactor biosynthesis. Proteins placed by automatic annotation (unreviewed entries).

Sub-pathway: pyridoxine 5'-phosphate from D-erythrose 4-phosphate
Step 1 of 5: erythrose-4-phosphate dehydrogenase (EC 1.2.1.72). Genes: epd (EIK76_15455, A0A3P3QHK4)
  D-erythrose 4-phosphate + NAD(+) + H2O = 4-phospho-D-erythronate + NADH + 2 H(+) [RHEA:12056]
Step 2 of 5: 4-phosphoerythronate dehydrogenase (EC 1.1.1.290). Genes: pdxB (EIK76_14340, A0A3P3QEJ1)
  4-phospho-D-erythronate + NAD(+) = (R)-3-hydroxy-2-oxo-4-phosphooxybutanoate + NADH + H(+) [RHEA:18829]
Step 3 of 5: phosphoserine transaminase (EC 2.6.1.52). Genes: serC (EIK76_01380, A0A3P3QNE7)
  4-(phosphooxy)-L-threonine + 2-oxoglutarate = (R)-3-hydroxy-2-oxo-4-phosphooxybutanoate + L-glutamate [RHEA:16573]
  O-phospho-L-serine + 2-oxoglutarate = 3-phosphooxypyruvate + L-glutamate [RHEA:14329]
Step 4 of 5: 4-hydroxythreonine-4-phosphate dehydrogenase (EC 1.1.1.262). Genes: pdxA (EIK76_10240, A0A3P3QJC7)
  4-(phosphooxy)-L-threonine + NAD(+) = 3-amino-2-oxopropyl phosphate + CO2 + NADH [RHEA:32275]
Step 5 of 5: pyridoxine 5'-phosphate synthase (EC 2.6.99.2). Genes: pdxJ (EIK76_16205, A0A3P3QC07)
  3-amino-2-oxopropyl phosphate + 1-deoxy-D-xylulose 5-phosphate = pyridoxine 5'-phosphate + phosphate + 2 H2O + H(+) [RHEA:15265]
